# 476276 targets

Organism: Arabidopsis lyrata
Source: PlantRegMap
Method: promoter scan with the factor's binding motif, no further support

Genes with the motif in their promoter (2715):
487451, 312133, 945696, 496148, 925932, 934878, 918978, 338077, 476801, 912827, 342719, 915880, 496448, 359123, 939678, 930679, 938727, 931052, 484442, 893620, 892173, 899140, 900102, 915870, 480684,
948820, 924174, 483606, 907710, 494823, 951881, 951424, 905096, 479732, 919773, 935675, 889289, 918657, 904144, 942336, 312882, 952301, 913003, 929940, 933138, 936786, 353690, 932388, 951103, 485023,
493294, 347008, 952352, 475327, 482364, 922126, 941655, 940072, 937109, 947748, 473930, 340457, 476725, 890869, 477061, 898693, 326521, 477551, 353562, 495780, 334438, 895008, 914834, 913909, 478869,
904095, 343407, 495829, 947934, 922444, 489050, 323485, 490730, 952066, 476512, 911640, 932981, 493491, 488117, 919315, 930677, 496790, 888247, 932901, 915793, 909840, 915748, 477533, 888198, 472130,
477875, 930821, 912582, 474084, 952082, 481873, 482950, 890398, 945138, 949229, 941553, 946451, 902591, 933817, 931363, 952549, 923876, 359313, 480956, 472405, 483242, 319144, 945158, 909249, 919069,
917640, 948102, 347386, 494731, 889514, 915877, 919466, 348401, 893830, 358506, 472990, 891325, 488135, 923563, 491959, 314430, 929408, 914269, 359609, 905122, 916555, 487613, 951117, 481650, 942932,
358290, 321364, 934830, 484885, 487607, 482381, 938486, 936456, 490319, 932046, 932931, 942372, 936516, 927077, 486640, 492791, 910871, 933612, 354556, 914558, 479081, 927491, 915381, 913673, 330601,
901060, 470535, 944446, 929772, 481540, 943240, 938119, 351774, 909050, 471112, 925888, 952415, 951435, 896310, 475696, 485125, 470600, 321648, 902367, 893755, 891992, 934312, 948432, 328000, 931039,
903064, 921674, 943306, 951015, 935018, 483764, 932000, 323685, 317922, 939301, 887565, 484002, 939605, 935970, 906143, 887640, 347201, 493415, 935868, 489724, 952640, 333714, 936442, 484262, 936985,
488983, 925505, 925309, 919859, 328304, 497408, 341904, 490335, 941356, 936283, 492557, 319858, 479523, 496310, 939883, 950744, 930355, 489492, 916639, 483695, 925061, 483733, 316871, 891504, 932464,
929564, 920833, 484022, 947030, 321237, 930058, 478448, 946806, 935031, 313049, 911202, 939220, 347378, 887404, 488304, 907024, 946921, 490178, 947722, 940804, 924726, 483371, 487553, 343209, 887545,
901492, 470261, 490058, 473486, 318143, 897584, 925403, 945218, 946933, 939090, 479891, 940554, 897335, 482005, 494051, 489131, 936785, 929889, 940682, 936022, 947488, 894733, 342844, 930762, 473882,
899715, 484472, 934233, 477496, 894712, 944393, 910369, 344395, 471318, 487680, 889766, 474797, 931984, 339633, 347584, 489454, 323438, 917111, 490205, 922318, 941687, 947553, 484875, 479925, 491252,
929770, 942815, 348800, 890225, 479304, 913407, 908151, 926294, 479367, 322539, 928694, 927036, 921266, 320270, 896728, 906648, 932772, 945441, 336411, 935150, 939103, 951840, 472258, 936340, 496290,
934316, 929608, 942413, 890299, 944298, 488501, 472173, 924153, 475942, 486864, 471533, 928172, 487444, 492877, 933646, 952513, 897297, 935977, 475432, 497341, 494525, 489755, 476633, 950964, 946015,
952600, 489488, 928586, 336050, 482913, 925192, 482492, 328116, 470513, 473411, 483392, 472658, 933171, 894491, 472633, 475455, 944970, 314163, 952009, 471106, 933901, 915758, 922228, 473867, 347510,
937577, 894413, 488496, 495379, 944383, 930310, 915338, 918805, 938592, 920711, 491552, 895363, 472771, 947358, 337783, 906549, 481856, 936392, 476843, 921341, 914789, 951190, 486933, 918615, 901726,
895170, 325255, 326545, 950583, 314794, 923596, 906919, 905795, 940604, 937708, 933760, 913908, 915598, 476938, 331707, 891366, 887710, 496151, 924708, 330455, 324546, 491430, 943283, 944205, 930659,
918088, 948084, 485965, 929111, 491441, 946200, 329352, 496951, 931066, 493316, 342858, 948643, 333980, 478268, 483623, 946651, 936287, 907487, 928195, 486774, 950858, 470361, 897358, 492704, 929977,
485118, 915876, 327275, 933914, 338397, 481592, 476923, 930035, 488658, 894397, 914473, 497263, 937643, 496850, 314132, 900126, 920564, 939900, 333229, 940330, 492815, 352456, 477093, 349774, 897123,
887296, 944785, 496400, 936794, 934322, 926546, 924847, 348313, 359596, 948934, 942928, 933791, 470588, 482466, 899663, 338388, 949173, 900118, 898532, 478815, 493689, 318572, 474815, 891029, 936798,
315222, 497332, 937809, 315701, 900654, 320719, 940170, 935058, 488004, 945850, 482996, 924075, 941326, 909351, 479804, 923825, 945395, 936049, 947121, 922976, 896438, 482920, 952511, 931160, 913483,
951828, 942143, 936920, 481062, 484042, 922568, 483780, 952036, 923779, 912583, 327351, 919111, 920600, 489451, 927821, 940289, 916354, 894833, 939840, 925925, 942611, 472420, 904058, 949712, 941313,
938680, 356397, 923612, 948206, 482537, 479060, 915946, 936698, 913849, 936390, 950967, 917565, 929218, 887716, 484092, 485510, 906617, 912699, 490285, 895453, 494970, 913432, 922673, 912905, 359364,
320206, 317967, 949075, 334363, 480077, 932329, 905355, 333169, 474828, 894732, 923090, 313246, 350903, 490313, 485328, 479691, 329623, 916200, 936012, 925855, 951673, 489762, 928336, 930477, 316941,
493573, 929176, 925981, 489780, 949357, 896890, 483135, 483429, 941071, 941415, 925338, 923253, 902937, 478619, 919355, 477318, 924050, 312763, 908179, 944321, 488437, 915317, 472784, 336806, 473876,
942841, 925866, 917212, 891336, 945706, 355089, 336605, 477563, 934005, 322718, 890400, 926218, 900505, 355453, 923557, 472997, 897167, 951637, 915731, 934828, 932470, 476572, 933762, 347325, 940598,
323927, 495357, 898920, 930522, 342720, 492113, 952326, 481680, 358267, 919535, 904152, 951818, 924017, 918819, 889956, 356572, 484026, 473159, 942855, 482295, 925826, 916238, 933838, 485140, 932123,
488819, 946162, 491020, 483567, 936473, 947314, 933167, 951049, 476141, 493805, 952596, 318448, 911168, 896524, 942024, 940290, 919014, 934165, 941021, 486551, 939666, 900218, 352151, 489208, 481945,
484460, 909600, 893333, 930544, 927093, 472946, 327396, 326587, 946585, 477874, 921847, 478001, 887358, 945967, 897037, 934323, 925354, 491980, 900224, 345677, 908422, 492869, 931417, 922460, 942596,
897023, 948213, 929099, 478183, 900503, 923024, 485602, 929328, 925196, 941972, 923800, 896918, 929490, 937299, 484506, 931106, 905914, 935582, 476128, 930149, 945445, 925269, 935376, 496412, 930309,
911785, 472808, 894450, 931582, 922594, 917300, 912316, 948998, 490156, 332873, 887679, 913773, 325654, 951890, 916187, 494982, 488743, 946190, 495016, 496620, 916924, 480040, 470152, 897634, 903390,
486048, 894977, 946578, 483727, 481300, 470476, 939394, 312861, 486999, 933615, 915091, 945927, 476312, 942371, 494217, 941623, 895535, 322499, 948445, 491907, 900567, 473065, 473007, 941200, 897334,
952629, 478475, 934149, 913085, 951745, 343774, 951486, 900119, 487621, 472892, 891206, 356177, 327414, 893725, 907564, 948398, 471861, 491757, 930374, 495935, 927433, 490934, 933654, 480895, 496910,
932568, 900301, 474402, 484947, 472995, 493535, 942904, 480236, 343200, 927413, 486428, 905917, 892425, 899237, 350938, 897488, 919385, 935925, 896591, 488635, 938156, 915788, 481877, 324227, 325730,
919738, 945928, 902574, 481593, 925046, 932314, 358185, 894950, 483894, 495255, 478161, 893447, 909539, 358770, 494323, 352320, 928415, 319567, 474058, 923366, 889484, 474215, 928623, 494279, 476679,
929425, 494345, 915897, 930328, 908083, 917744, 931826, 481458, 483675, 912837, 359010, 936911, 951746, 913232, 481450, 355334, 477353, 355832, 472628, 485498, 333513, 941568, 908051, 934736, 336448,
906285, 354609, 482004, 488169, 476812, 918672, 497291, 931236, 492193, 481943, 942741, 946686, 932660, 470615, 905521, 936852, 945666, 921650, 928844, 901740, 929771, 931502, 916527, 338633, 896547,
949167, 488056, 917747, 946877, 480599, 492019, 926183, 927078, 481396, 937479, 937590, 939382, 941740, 889153, 899149, 915734, 895513, 326979, 477352, 896757, 330877, 941320, 923147, 470916, 931326,
482670, 481659, 949372, 314703, 488861, 489806, 340294, 928156, 924459, 935792, 911368, 941199, 944690, 478281, 936547, 353527, 930418, 889700, 923609, 485153, 947150, 922773, 942536, 938200, 471977,
919615, 901622, 942368, 944140, 342715, 359263, 893178, 495591, 348528, 496696, 905724, 946710, 344110, 483768, 948335, 922958, 910228, 928759, 942103, 940570, 930741, 937718, 923752, 926322, 339237,
952572, 918087, 930119, 924272, 471894, 334324, 490803, 495075, 922054, 947117, 319991, 905722, 942663, 470891, 482026, 940076, 483223, 493473, 479864, 483276, 942959, 911072, 340552, 910034, 895999,
888459, 481065, 471441, 342703, 347836, 952061, 478970, 331706, 935096, 907781, 485206, 473916, 942682, 343397, 325494, 893609, 887864, 353278, 311471, 486522, 919112, 944727, 943962, 951973, 927295,
473884, 899782, 316612, 492888, 486430, 492863, 314546, 947562, 476958, 947763, 947874, 474855, 348440, 930964, 900568, 491985, 889075, 329577, 481262, 910662, 928800, 329281, 487534, 951425, 350245,
481861, 342718, 947302, 945199, 943509, 911036, 342698, 488510, 495585, 944494, 913737, 887971, 919270, 907619, 894757, 908810, 318477, 479064, 922520, 924043, 937683, 930466, 936658, 481963, 323821,
909279, 482768, 935495, 936948, 939679, 952638, 930229, 947595, 929488, 489512, 923689, 893406, 932919, 476701, 930400, 913534, 933869, 932706, 940574, 473063, 944112, 916008, 483497, 470704, 313748,
921620, 493781, 916260, 929807, 477149, 497154, 900580, 927748, 485604, 944054, 922237, 923669, 472912, 932929, 338701, 486840, 935222, 356649, 470698, 335156, 490823, 947110, 926279, 475260, 910512,
333172, 905989, 918030, 476912, 938544, 496947, 918938, 475759, 937750, 915959, 902762, 358775, 314680, 935928, 952422, 314878, 478769, 949042, 330989, 326421, 923386, 486853, 478149, 351449, 494537,
354569, 915087, 481407, 927888, 936983, 937413, 913240, 923753, 487887, 911166, 347512, 479372, 896571, 926059, 314258, 349389, 896727, 492264, 352535, 907276, 484221, 940677, 479971, 333392, 484369,
939270, 930141, 950324, 891237, 929733, 331457, 319024, 926394, 931123, 485314, 932913, 896925, 939086, 936544, 312599, 896632, 949490, 334901, 938344, 913604, 932966, 481903, 926660, 921679, 485653,
473899, 891448, 887402, 496897, 906209, 491623, 950045, 357226, 942945, 932927, 894086, 486208, 903004, 906152, 900701, 936781, 906436, 948014, 357005, 485055, 475177, 494600, 337911, 311681, 940204,
486427, 939264, 926057, 492181, 905301, 950651, 912287, 921272, 930655, 896650, 356527, 484316, 915237, 357521, 912356, 943458, 896760, 491868, 314547, 891892, 937176, 311427, 896941, 327803, 357390,
931400, 903963, 328776, 326334, 914821, 925581, 356183, 496820, 497456, 942249, 496902, 932461, 315469, 492876, 471334, 470794, 354568, 902462, 921165, 483028, 471623, 923884, 895852, 948844, 897209,
900078, 494964, 488440, 495988, 952063, 474279, 477608, 920737, 477467, 486469, 943869, 928208, 907898, 931889, 927953, 322676, 941761, 943584, 487223, 312224, 475075, 493310, 490643, 474774, 338073,
320838, 947863, 932731, 937932, 948943, 311447, 331394, 952076, 312202, 913068, 928496, 930040, 952447, 318931, 924478, 350135, 323209, 948528, 355724, 316127, 905580, 336820, 888834, 888342, 887721,
472563, 356885, 952442, 926836, 497405, 924268, 930296, 894929, 333309, 935946, 492129, 952451, 929590, 479675, 887638, 905224, 906784, 493299, 947076, 494165, 932616, 942728, 906274, 897577, 480853,
471300, 931144, 480768, 921362, 933420, 937978, 932711, 928292, 948498, 916489, 919679, 317684, 471687, 933670, 893757, 914555, 921398, 316182, 929444, 920751, 332599, 312054, 932903, 914215, 947294,
901661, 473659, 921530, 495006, 488655, 951075, 937471, 350029, 478100, 934136, 890477, 900473, 477491, 935315, 495668, 951679, 336756, 337885, 950840, 923668, 471079, 479524, 491956, 927619, 471301,
897340, 938125, 947896, 931891, 929273, 341262, 911526, 485781, 331550, 919693, 945187, 907221, 933392, 934772, 911939, 927010, 901790, 893746, 487217, 312791, 496030, 930924, 942000, 941187, 479101,
473181, 481556, 479893, 485234, 925080, 494196, 486062, 351631, 906915, 482966, 929442, 942910, 915119, 893404, 901436, 472454, 333689, 314605, 923193, 493506, 923686, 934307, 923468, 952093, 894951,
485009, 926950, 906746, 493934, 938498, 472587, 930790, 949560, 925145, 936864, 470736, 911461, 337888, 944646, 894141, 938956, 478500, 484754, 485957, 921354, 897419, 483781, 352016, 916127, 929119,
892431, 479415, 479940, 927275, 907425, 907180, 922190, 890445, 933501, 948071, 947195, 891152, 483049, 929216, 941839, 926503, 935559, 887411, 891461, 915603, 336527, 931421, 919830, 947846, 943680,
935303, 343072, 912447, 916106, 496959, 482133, 494572, 470343, 479281, 489029, 942705, 491936, 929395, 925437, 939352, 937169, 487213, 478624, 919092, 942583, 347611, 897855, 895411, 947290, 488687,
934049, 474265, 929884, 354795, 888440, 351968, 472194, 932471, 475737, 940071, 319882, 359639, 471306, 908052, 914113, 483934, 930322, 928901, 900450, 921729, 474162, 349529, 946418, 497545, 324401,
914056, 891351, 349656, 926734, 932247, 490265, 927017, 926207, 322019, 331183, 486909, 490739, 342182, 335341, 479138, 892283, 311624, 485509, 340813, 945114, 343256, 926321, 923072, 919223, 487420,
949517, 918832, 898136, 319456, 335524, 925745, 929758, 472127, 922760, 943213, 906028, 892421, 930743, 338567, 889083, 485285, 358227, 354580, 497236, 324508, 949407, 914920, 920643, 891390, 939531,
924466, 888012, 473144, 918145, 903320, 907782, 923494, 930118, 915059, 478737, 312580, 949738, 473927, 897832, 914863, 920276, 937016, 322284, 344992, 936256, 891532, 923168, 343665, 938054, 342721,
486907, 358717, 474562, 945048, 927949, 948912, 944495, 312077, 472914, 355279, 359114, 893712, 476197, 481314, 937948, 887464, 905516, 939586, 496371, 491666, 491792, 322901, 341983, 910275, 946959,
328525, 951178, 921263, 930004, 487805, 483759, 326573, 928875, 950859, 322272, 926612, 927187, 476163, 939228, 948446, 907594, 330612, 482479, 474929, 894642, 921381, 490987, 487980, 481271, 904725,
932406, 330218, 490968, 492985, 476558, 950989, 946787, 920544, 343018, 897957, 479917, 497397, 930504, 943255, 944520, 894148, 929492, 492779, 340237, 481097, 919050, 346725, 946100, 913470, 915974,
483410, 334275, 919108, 475088, 910099, 891274, 931186, 906183, 313836, 900317, 481720, 938101, 895016, 487406, 901651, 473860, 932939, 948744, 929883, 932866, 351855, 336757, 930665, 923688, 483760,
317521, 939225, 490932, 493006, 905293, 890815, 909112, 939229, 949996, 887390, 477783, 320761, 929682, 942089, 493502, 481579, 948196, 484098, 491124, 489072, 933089, 946091, 889070, 495704, 494579,
478188, 485609, 913263, 476976, 949661, 905056, 923873, 932036, 493953, 908424, 332533, 916017, 943674, 471968, 934018, 923036, 474060, 489654, 938064, 314877, 479795, 907637, 896306, 947612, 347077,
473506, 487814, 950384, 933049, 932692, 905564, 931939, 478757, 947508, 488727, 935396, 487046, 352454, 358356, 920607, 952590, 945082, 894017, 916049, 494744, 940959, 494824, 932920, 476614, 475707,
486264, 344288, 357347, 351066, 947009, 949999, 933726, 943991, 916352, 311964, 899689, 913145, 939607, 478259, 893082, 936654, 494259, 490249, 944744, 493620, 918311, 495170, 896755, 952585, 344955,
346618, 944022, 934902, 485811, 471721, 492609, 899893, 899437, 349470, 947847, 338526, 933503, 921800, 926128, 359650, 948854, 353659, 922625, 353299, 479362, 929045, 495662, 921424, 927566, 483767,
487597, 900320, 908255, 930323, 923776, 328030, 486972, 920393, 495120, 494918, 944878, 934667, 935835, 898581, 359756, 336969, 482064, 943575, 924919, 484647, 939849, 355993, 344308, 355435, 494697,
887959, 927328, 897056, 947731, 887537, 923317, 936491, 495104, 906174, 899744, 326734, 949917, 497320, 944715, 479810, 483530, 902224, 948877, 945405, 341554, 923290, 926455, 495764, 479890, 927665,
938193, 951681, 350625, 921649, 483246, 925743, 338769, 942832, 943948, 916277, 930144, 489162, 313471, 327908, 947152, 887320, 343130, 924663, 924047, 349471, 470362, 490053, 941744, 950416, 314880,
918430, 930161, 492772, 947013, 345468, 906318, 317076, 336024, 923394, 317662, 896713, 906841, 914383, 934561, 933640, 495669, 312180, 342328, 909435, 337343, 910982, 949594, 492664, 935395, 483279,
486216, 925854, 921003, 483154, 484967, 910883, 936961, 474153, 940821, 495622, 912506, 936571, 902103, 916896, 891239, 347545, 923758, 314947, 476794, 312915, 478185, 950547, 346283, 913410, 952512,
939118, 352092, 938022, 350155, 483178, 888801, 902223, 478776, 322665, 488480, 907442, 896764, 922187, 347431, 927157, 481274, 492722, 919346, 331131, 895312, 325146, 488382, 475826, 475877, 932812,
497009, 915066, 930764, 476247, 930960, 330600, 923881, 897013, 478787, 472249, 925197, 936294, 901742, 474095, 938899, 349579, 311783, 475488, 474123, 942130, 939227, 497302, 321778, 936758, 938614,
484186, 919762, 338295, 943163, 492200, 316473, 944519, 921676, 342300, 481999, 918895, 930794, 899620, 936820, 471475, 920887, 479308, 471348, 947291, 326242, 490115, 933819, 476270, 916048, 314421,
906819, 333053, 486601, 476542, 915038, 932701, 472098, 481771, 486217, 497275, 930903, 939281, 474777, 949648, 952012, 924098, 906998, 474427, 933061, 349589, 473883, 938905, 890303, 950731, 470240,
492240, 945854, 927712, 927446, 325054, 479910, 917419, 940175, 937412, 951560, 480325, 917410, 947151, 936004, 936255, 907771, 484851, 938432, 485977, 916259, 894706, 890779, 929024, 891979, 481721,
941522, 478491, 471087, 332060, 333044, 470259, 949010, 489037, 919815, 911120, 477936, 480280, 473396, 491796, 907764, 946316, 476146, 919008, 943625, 932859, 482793, 337098, 478464, 481634, 484655,
314800, 485127, 922931, 480606, 931239, 483757, 941405, 912504, 481204, 491024, 485940, 918788, 938506, 472710, 337498, 951404, 473665, 313612, 919343, 485482, 895229, 475354, 495867, 896724, 950217,
952385, 488375, 920639, 342684, 942151, 312271, 943323, 949931, 927009, 492252, 471010, 490198, 484858, 921905, 339433, 342373, 920567, 900011, 944521, 943349, 941603, 902931, 895321, 485440, 932998,
922640, 948265, 950645, 471960, 346572, 950541, 952131, 337730, 358300, 474420, 913634, 916353, 474725, 495499, 917136, 897833, 902880, 492840, 889838, 489440, 480572, 326200, 482946, 477692, 495972,
932541, 489630, 929976, 913932, 487074, 911832, 489163, 919726, 488668, 946602, 945255, 495401, 934180, 937966, 939853, 484504, 471060, 933722, 939499, 490284, 493487, 905519, 921363, 951157, 935359,
483346, 494914, 903668, 486963, 359733, 324617, 355180, 314657, 479481, 350146, 950320, 470049, 887923, 896904, 952462, 493967, 478241, 912885, 946342, 931103, 909468, 488439, 897351, 920844, 471264,
949582, 359775, 929409, 940090, 888858, 938116, 902111, 358554, 480012, 477918, 484149, 318850, 321523, 495542, 923551, 472002, 486769, 939073, 476315, 905526, 903388, 935864, 928670, 337332, 933450,
494418, 941983, 489493, 934663, 921786, 944135, 475086, 334421, 914932, 942407, 477351, 913598, 902778, 478465, 488196, 933611, 311482, 496819, 471257, 928206, 491210, 485499, 949753, 887424, 939353,
905670, 924660, 930387, 915342, 487065, 924517, 891309, 472580, 938385, 947025, 950372, 948824, 936995, 942510, 482141, 485217, 320982, 484849, 347425, 471202, 481263, 322564, 925857, 907155, 470323,
483352, 354582, 892333, 474468, 342127, 898671, 918621, 931525, 948631, 951409, 481693, 355133, 920018, 317083, 490642, 931960, 937466, 933391, 317898, 477903, 485372, 334563, 920522, 952450, 948566,
926663, 333379, 485352, 312503, 918987, 354767, 910864, 329612, 351992, 913983, 915743, 949551, 472752, 939042, 925842, 916250, 488786, 948944, 486894, 314652, 478777, 477411, 478983, 937778, 922360,
925764, 891588, 494475, 481194, 926580, 471773, 479998, 934699, 486408, 939543, 935117, 918995, 949638, 325507, 341959, 903003, 900464, 945389, 912200, 948666, 950202, 495012, 332577, 928256, 902523,
923021, 928171, 482761, 932081, 897595, 906268, 893810, 908129, 475744, 490118, 348075, 913424, 487791, 890292, 901967, 472955, 925007, 480795, 930912, 900483, 472220, 895520, 471447, 494406, 944439,
932553, 473508, 943830, 899926, 473051, 486213, 490542, 479892, 926962, 927721, 328078, 935730, 925658, 940597, 923506, 323833, 899104, 922275, 933667, 484183, 486323, 324433, 478978, 486830, 494381,
479958, 893741, 900219, 920240, 496095, 891016, 485412, 495306, 922661, 926656, 922300, 912350, 493524, 314745, 355758, 925980, 915082, 930973, 893714, 907814, 493178, 473199, 941198, 356728, 933521,
328832, 949262, 925144, 908026, 344590, 937812, 887901, 490075, 951806, 470379, 314644, 897487, 922251, 485221, 943172, 919143, 491740, 485968, 313108, 895873, 479847, 932039, 478055, 496263, 332328,
927538, 891076, 931987, 894647, 487923, 488346, 496089, 335550, 470959, 333388, 477224, 952606, 905784, 891327, 939120, 939290, 907172, 473024, 938226, 494806, 494807, 932896, 906101, 906015, 930428,
930767, 470171, 933437, 485103, 932307, 325175, 336994, 931606, 950163, 889656, 914570, 894337, 931218, 950230, 496518, 477180, 926504, 891600, 488489, 473563, 320571, 477400, 908084, 483136, 920646,
485670, 481820, 473564, 349113, 480687, 323593, 943636, 486638, 496246, 935867, 917192, 349401, 935697, 470604, 318499, 927659, 931178, 476307, 471225, 888715, 951712, 473756, 342629, 496920, 923726,
920218, 926710, 486954, 923962, 491422, 942071, 493412, 929450, 950749, 951102, 339748, 493583, 939283, 942615, 939865, 924399, 483247, 930294, 331179, 480391, 916294, 887477, 914878, 480306, 901459,
322480, 328615, 948527, 335313, 891101, 488089, 482629, 493129, 329973, 935986, 952630, 480711, 952205, 949037, 479703, 940610, 949598, 475772, 472917, 339408, 334100, 944125, 930329, 475503, 930789,
478254, 948172, 488575, 479578, 926029, 947322, 937568, 355774, 942500, 493746, 922379, 474889, 951922, 472456, 334850, 948291, 477311, 922942, 474829, 923251, 921353, 921503, 485820, 926011, 494591,
482244, 479759, 887593, 899940, 925310, 896158, 910991, 489783, 948195, 900250, 492327, 935696, 889135, 497488, 892608
